UMP biosynthesis via salvage pathway in Brenneria roseae subsp. americana

Class: Pyrimidine metabolism. Proteins placed by automatic annotation (unreviewed entries).

Sub-pathway: uracil from uridine (phosphorylase route)
Step 1 of 1: uridine phosphorylase (EC 2.4.2.3); pyrimidine-nucleoside phosphorylase (EC 2.4.2.2). Genes: B4923_10320 (A0A2U1TS70)
  uridine + phosphate = alpha-D-ribose 1-phosphate + uracil [RHEA:24388]

Sub-pathway: UMP from uracil
Step 1 of 1: uracil phosphoribosyltransferase (EC 2.4.2.9). Genes: upp (B4923_03520, A0A2U1U0N8)
  UMP + diphosphate = 5-phospho-alpha-D-ribose 1-diphosphate + uracil [RHEA:13017]
